A KEGG organism pathway
Organism: Pedobacter endophyticus (Prokaryotes > Bacteria > Bacteroidota > Pedobacter)
Genes are placed on KEGG's reference pathway by orthology. The organism may not use every step.

Reaction sequence 1
1) D-Galactose <=> alpha-D-Galactose (R10619, EC 5.1.3.3). Catalysed by aldose 1-epimerase: IZT61_03700, IZT61_05655.
2) alpha-D-Galactose => alpha-D-Galactose 1-phosphate. ATP + alpha-D-Galactose <=> ADP + alpha-D-Galactose 1-phosphate (R01092, EC 2.7.1.6). Catalysed by galactokinase: IZT61_21465.
3) alpha-D-Galactose 1-phosphate + UDP-glucose <=> UDP-alpha-D-galactose + D-Glucose 1-phosphate. UDP-glucose + alpha-D-Galactose 1-phosphate <=> D-Glucose 1-phosphate + UDP-alpha-D-galactose (R00955, EC 2.7.7.12). Catalysed by UDPglucose--hexose-1-phosphate uridylyltransferase: IZT61_21460.
4) UDP-alpha-D-galactose <=> UDP-glucose. UDP-glucose <=> UDP-alpha-D-galactose (R00291, EC 5.1.3.2). Catalysed by UDP-glucose 4-epimerase: galE (IZT61_17490).

Further reactions
* UDP-alpha-D-galactose <=> UDP-alpha-D-galactofuranose (R00505, EC 5.4.99.9). Catalysed by UDP-galactopyranose mutase: glf (IZT61_11535).
* D-Tagatose 6-phosphate <=> D-Tagatose 1,6-bisphosphate. D-Tagatose 6-phosphate + ATP <=> D-Tagatose 1,6-bisphosphate + ADP (R03236, EC 2.7.1.11). Catalysed by 6-phosphofructokinase 1: pfkA (IZT61_13405), pfkA (IZT61_07465).
* D-Tagatose 6-phosphate <=> D-Tagatose 1,6-bisphosphate. CTP + D-Tagatose 6-phosphate <=> CDP + D-Tagatose 1,6-bisphosphate (R03237, EC 2.7.1.11). Catalysed by 6-phosphofructokinase 1: pfkA.
* D-Tagatose 6-phosphate <=> D-Tagatose 1,6-bisphosphate. UTP + D-Tagatose 6-phosphate <=> UDP + D-Tagatose 1,6-bisphosphate (R03238, EC 2.7.1.11). Catalysed by 6-phosphofructokinase 1: pfkA.
* D-Tagatose 6-phosphate <=> D-Tagatose 1,6-bisphosphate. ITP + D-Tagatose 6-phosphate <=> IDP + D-Tagatose 1,6-bisphosphate (R03239, EC 2.7.1.11). Catalysed by 6-phosphofructokinase 1: pfkA.
* Lactose => alpha-D-Glucose + D-Galactose. Lactose + H2O <=> alpha-D-Glucose + D-Galactose (R01678, EC 3.2.1.23). Catalysed by beta-galactosidase: IZT61_13815, IZT61_20260, IZT61_02725, IZT61_02730, IZT61_03445, IZT61_03450, IZT61_06625, IZT61_10020.
* Galactan => D-Galactose. Galactan + H2O <=> D-Galactose + Galactan (R01105, EC 3.2.1.23). Catalysed by beta-galactosidase: IZT61_13815, IZT61_20260, IZT61_02725, IZT61_02730, IZT61_03445, IZT61_03450, IZT61_06625, IZT61_10020; beta-galactosidase: IZT61_09750.
* alpha-D-Galactosyl-(1->3)-1D-myo-inositol <=> D-Galactose + myo-Inositol. alpha-D-Galactosyl-(1->3)-1D-myo-inositol + H2O <=> myo-Inositol + D-Galactose (R01194, EC 3.2.1.22). Catalysed by alpha-galactosidase: IZT61_02185.
* Raffinose => Sucrose. Raffinose + H2O <=> D-Galactose + Sucrose (R01103, EC 3.2.1.22). Catalysed by alpha-galactosidase: IZT61_02185.
* Sucrose => D-Glucose + D-Fructose. Sucrose + H2O <=> D-Fructose + D-Glucose (R00801, EC 3.2.1.20). Catalysed by alpha-glucosidase: IZT61_02525, IZT61_02555, IZT61_07510.
* Melibiose => D-Galactose + D-Glucose. Melibiose + H2O <=> D-Galactose + D-Glucose (R01101, EC 3.2.1.22). Catalysed by alpha-galactosidase: IZT61_02185.
* Stachyose => D-Galactose + Raffinose. Stachyose + H2O <=> Raffinose + D-Galactose (R03634, EC 3.2.1.22). Catalysed by alpha-galactosidase: IZT61_02185.
* D-Gal alpha 1->6D-Gal alpha 1->6D-Glucose => Melibiose + D-Galactose. D-Gal alpha 1->6D-Gal alpha 1->6D-Glucose + H2O <=> D-Galactose + Melibiose (R05549, EC 3.2.1.22). Catalysed by alpha-galactosidase: IZT61_02185.
* D-Glucose 1-phosphate <=> alpha-D-Glucose 6-phosphate (R00959, EC 5.4.2.2). Catalysed by phosphoglucomutase: IZT61_01535.
* 3-beta-D-Galactosyl-sn-glycerol <=> Glycerol + D-Galactose. 3-beta-D-Galactosyl-sn-glycerol + H2O <=> D-Galactose + Glycerol (R01104, EC 3.2.1.22). Catalysed by alpha-galactosidase: IZT61_02185.
* Epimelibiose <=> D-Mannose + D-Galactose. Epimelibiose + H2O <=> D-Mannose + D-Galactose (R01329, EC 3.2.1.22). Catalysed by alpha-galactosidase: IZT61_02185.
* Melibiitol <=> D-Sorbitol + D-Galactose. Melibiitol + H2O <=> D-Sorbitol + D-Galactose (R02926, EC 3.2.1.22). Catalysed by alpha-galactosidase: IZT61_02185.

The pathway described above: Galactose metabolism - Pedobacter endophyticus
KEGG pathway pex00052
Class: Metabolism > Carbohydrate metabolism

Modules complete in this genome
* Galactose degradation, Leloir pathway, galactose => alpha-D-glucose-1P (M00632)
* UDP-Gal biosynthesis, Gal => UDP-Gal (M00554)
* UDP-Galf biosynthesis, UDP-Glc => UDP-Galf (M01004)
